RNA processing > organelle machinery > RNA modification > tRNA modification
Avicennia marina, MapMan bin assignment (PLAZA 5.0)

Identifier: 16.11.3.1
Parent bin: RNA processing > organelle machinery > RNA modification
Child terms with annotated genes: RNA processing > organelle machinery > RNA modification > tRNA modification > MnmA pathway (1); RNA processing > organelle machinery > RNA modification > tRNA modification > GTPase (TrmE) (1)

RNA processing > organelle machinery > RNA modification > tRNA modification > MnmA pathway (1):
MSTRG.17590

RNA processing > organelle machinery > RNA modification > tRNA modification > GTPase (TrmE) (1):
- MSTRG.960
